CDP-diacylglycerol biosynthesis in Corynebacterium pelargi

Class: Phospholipid metabolism. Proteins placed by automatic annotation (unreviewed entries).

Sub-pathway: CDP-diacylglycerol from sn-glycerol 3-phosphate
Step 3 of 3: phosphatidate cytidylyltransferase (EC 2.7.7.41). Genes: cdsA (CPELA_04250, A0A410W851)
  a 1,2-diacyl-sn-glycero-3-phosphate + CTP + H(+) = a CDP-1,2-diacyl-sn-glycerol + diphosphate [RHEA:16229]
